Path2Models BMID000000140253: Carbon fixation in photosynthetic organisms
Organism: Rahnella sp. (strain Y9602)
20 reactions and 27 genes.
The model assigns no subsystems; reactions are grouped by the KEGG pathway of their KEGG reaction, so a group may be only a fragment of its pathway. Arrows are two-way because the pipeline did not curate directions.

reaction | equation | compartment | EC | gene rule | PMID
MNXR2184_i: D-fructose-1,6-bisphosphate D-glyceraldehyde-3-phosphate-lyase (glycerone-phosphate-forming) | D-fructofuranose 1,6-bisphosphate(4-) <=> D-glyceraldehyde 3-phosphate + glycerone phosphate | intracellular | 4.1.2.13 | Rahaq_3518 or Rahaq_4478 | -
MNXR2549_i: D-glyceraldehyde-3-phosphate:NAD+ oxidoreductase (phosphorylating) | H(+) + NADH(2-) + 3-phosphonato-D-glyceroyl phosphate(4-) <=> D-glyceraldehyde 3-phosphate + NAD(+) + phosphate | intracellular | 1.2.1.12, 1.2.1.13, 1.2.1.59 | Rahaq_2049 or Rahaq_2194 | -
MNXR5115_i: D-glyceraldehyde-3-phosphate aldose-ketose-isomerase | glycerone phosphate <=> D-glyceraldehyde 3-phosphate | intracellular | 5.3.1.1 | Rahaq_4322 | -
MNXR56324_i: Sedoheptulose-7-phosphate:D-glyceraldehyde-3-phosphate glycolaldehyde transferase | sedoheptulose 7-phosphate(2-) + D-glyceraldehyde 3-phosphate <=> D-xylulose 5-phosphate(2-) + D-ribose 5-phosphate | intracellular | 2.2.1.1 | Rahaq_1084 or Rahaq_1249 or Rahaq_1250 or Rahaq_3521 | -
MNXR55894_i: D-ribose-5-phosphate aldose-ketose-isomerase | D-ribulose 5-phosphate(2-) <=> D-ribose 5-phosphate | intracellular | 5.3.1.20, 5.3.1.6 | Rahaq_3508 | -
MNXR4653_i: D-Ribulose-5-phosphate 3-epimerase | D-xylulose 5-phosphate(2-) <=> D-ribulose 5-phosphate(2-) | intracellular | 5.1.3.1 | Rahaq_0272 | -
MNXR8268_i: ATP:D-ribulose-5-phosphate 1-phosphotransferase | H(+) + D-ribulose 1,5-bisphosphate(4-) + ADP <=> D-ribulose 5-phosphate(2-) + ATP | intracellular | 2.7.1.19 | Rahaq_0289 | -
MNXR35646_i: D-Fructose 6-phosphate:D-glyceraldehyde-3-phosphate glycolaldehyde transferase | D-xylulose 5-phosphate(2-) + D-erythrose 4-phosphate(2-) <=> D-glyceraldehyde 3-phosphate + beta-D-fructofuranose 6-phosphate(2-) | intracellular | 2.2.1.1 | Rahaq_1084 or Rahaq_1249 or Rahaq_1250 or Rahaq_3521 | -
MNXR2550_i: D-glyceraldehyde-3-phosphate:NADP+ oxidoreductase (phosphorylating) | H(+) + 3-phosphonato-D-glyceroyl phosphate(4-) + NADPH <=> NADP(+) + D-glyceraldehyde 3-phosphate + phosphate | intracellular | 1.2.1.13, 1.2.1.59 | Rahaq_2049 or Rahaq_2194 | -
MNXR3471_i: (S)-Malate:NADP+ oxidoreductase(oxaloacetate-decarboxylating) | CO(2) + pyruvate + NADPH <=> NADP(+) + (S)-malate | intracellular | 1.1.1.38, 1.1.1.39, 1.1.1.40, 4.1.1.3 | Rahaq_1086 | -
MNXR3464_i: (S)-malate:NAD+ oxidoreductase | H(+) + NADH(2-) + oxaloacetate <=> NAD(+) + (S)-malate | intracellular | 1.1.1.299, 1.1.1.37, 1.1.1.38 | Rahaq_0465 | -
MNXR3470_i: (S)-malate:NAD+ oxidoreductase (decarboxylating) | NAD(+) + (S)-malate <=> NADH(2-) + CO(2) + pyruvate | intracellular | 1.1.1.38, 1.1.1.39, 1.1.1.40, 4.1.1.3 | Rahaq_1422 or Rahaq_5027 or Rahaq_1086 | -
MNXR4383_i: ATP:oxaloacetate carboxy-lyase (transphosphorylating;phosphoenolpyruvate-forming) | CO(2) + ADP + phosphoenolpyruvate <=> ATP + oxaloacetate | intracellular | 4.1.1.49 | Rahaq_0256 or Rahaq_4301 | -
MNXR32641_i: L-Aspartate:2-oxoglutarate aminotransferase | oxaloacetate + L-glutamate <=> 2-oxoglutarate + L-aspartate(1-) | intracellular | 2.6.1.1 | Rahaq_1529 or Rahaq_1662 or Rahaq_2711 or Rahaq_1259 | -
MNXR32635_i: L-Alanine:2-oxoglutarate aminotransferase | pyruvate + L-glutamate <=> 2-oxoglutarate + L-alanine zwitterion | intracellular | 2.6.1.2 | Rahaq_1259 or Rahaq_1529 or Rahaq_1662 or Rahaq_2711 | -
MNXR4381_i: phosphate:oxaloacetate carboxy-lyase (adding phosphate;phosphoenolpyruvate-forming) | H(+) + oxaloacetate + phosphate <=> CO(2) + H2O + phosphoenolpyruvate | intracellular | 4.1.1.31 | Rahaq_4301 or Rahaq_0256 | -
MNXR3468_i: (S)-malate:NADP+ oxidoreductase | H(+) + oxaloacetate + NADPH <=> NADP(+) + (S)-malate | intracellular | 1.1.1.299, 1.1.1.82 | Rahaq_0465 | -
MNXR39683_i: D-Fructose-1,6-bisphosphate 1-phosphohydrolase | H2O + D-fructofuranose 1,6-bisphosphate(4-) <=> beta-D-fructofuranose 6-phosphate(2-) + phosphate | intracellular | 3.1.3.11 | Rahaq_0459 or Rahaq_4317 or Rahaq_0773 or Rahaq_4324 | -
MNXR2186_i: Sedoheptulose 1,7-bisphosphate D-glyceraldehyde-3-phosphate-lyase | D-erythrose 4-phosphate(2-) + glycerone phosphate <=> sedoheptulose 1,7-bisphosphate(4-) | intracellular | 4.1.2.-, 4.1.2.13 | Rahaq_3518 or Rahaq_4478 | -
MNXR4189_i: ATP:3-phospho-D-glycerate 1-phosphotransferase | 3-phosphonato-D-glyceroyl phosphate(4-) + ADP <=> 3-phospho-D-glycerate + ATP | intracellular | 2.7.2.3 | Rahaq_3519 | -